Polycomb repressive complex - Colossoma macropomum (tambaqui)
KEGG pathway cmao03083
Organism: Colossoma macropomum (tambaqui) (Eukaryotes > Animals > Fishes > Characiformes)
The steps and any description are KEGG's general ones. This genome's genes are matched to them by orthology.
Class: Genetic Information Processing > Chromosome

Genes
skp1 (118820199): S-phase kinase-associated protein 1 [K03094]
csnk2b (118805396): casein kinase II subunit beta [K03115]
max (118815693): protein max isoform X1 [K04453]
118823232: protein max-like isoform X1 [K04453]
118804602: LOW QUALITY PROTEIN: CREB-binding protein-like [K04498; EC 2.3.1.48]
ep300b (118805374): histone acetyltransferase p300 isoform X1 [K04498; EC 2.3.1.48]
ep300a (118809498): histone acetyltransferase p300 isoform X1 [K04498; EC 2.3.1.48]
tfdp1b (118798087): transcription factor Dp-1b [K04683]
tfdp1a (118820488): transcription factor Dp-1a [K04683]
hdac1 (118805433): histone deacetylase 1 isoform X1 [K06067; EC 3.5.1.98]
118816045: histone deacetylase 2 [K06067; EC 3.5.1.98]
ube2d2 (118801441): ubiquitin-conjugating enzyme E2 D2 [K06689; EC 2.3.2.23]
ube2d1b (118809175): ubiquitin-conjugating enzyme E2 D1b [K06689; EC 2.3.2.23]
ube2d3 (118810252): ubiquitin-conjugating enzyme E2 D3 isoform X1 [K06689; EC 2.3.2.23]
ube2d4 (118813136): ubiquitin-conjugating enzyme E2 D4 [K06689; EC 2.3.2.23]
118819942: ubiquitin-conjugating enzyme E2 D [K06689; EC 2.3.2.23]
ube2d2l (118821639): ubiquitin-conjugating enzyme E2D 2 (UBC4/5 homolog, yeast), like [K06689; EC 2.3.2.23]
ube2d1a (118824086): ubiquitin-conjugating enzyme E2 D1a [K06689; EC 2.3.2.23]
bap1 (118799773): ubiquitin carboxyl-terminal hydrolase BAP1 [K08588; EC 3.4.19.12]
yy1b (118815581): transcriptional repressor protein YY1b [K09201]
yy1a (118823153): LOW QUALITY PROTEIN: transcriptional repressor protein YY1a [K09201]
e2f6 (118815632): transcription factor E2F6 [K09390]
118805343: forkhead box protein K2 isoform X1 [K09404]
foxk1 (118805723): forkhead box protein K1 [K09404]
118809538: forkhead box protein K2 isoform X1 [K09404]
ogt.1 (118807333): UDP-N-acetylglucosamine--peptide N-acetylglucosaminyltransferase 110 kDa subunit isoform X1 [K09667; EC 2.4.1.255]
kdm2ab (118807046): lysine-specific demethylase 2A isoform X1 [K10276; EC 1.14.11.27]
kdm2aa (118810527): lysine (K)-specific demethylase 2Aa isoform X1 [K10276; EC 1.14.11.27]
kdm2ba (118813012): lysine (K)-specific demethylase 2Ba isoform X1 [K10276; EC 1.14.11.27]
kdm2bb (118824534): lysine-specific demethylase 2B isoform X1 [K10276; EC 1.14.11.27]
118800984: E3 ubiquitin-protein ligase RING2-A-like [K10695; EC 2.3.2.27]
118802872: E3 ubiquitin-protein ligase RING2-A-like [K10695; EC 2.3.2.27]
rnf2 (118804713): E3 ubiquitin-protein ligase RING2 [K10695; EC 2.3.2.27]
rbbp4 (118805515): histone-binding protein RBBP4 [K10752]
rbbp7 (118819291): histone-binding protein RBBP7 isoform X1 [K10752]
ezh2 (118798962): LOW QUALITY PROTEIN: histone-lysine N-methyltransferase EZH2 [K11430; EC 2.1.1.356]
cbx2 (118805338): chromobox protein homolog 2 [K11451]
118798576: E3 SUMO-protein ligase CBX4-like [K11452; EC 2.3.2.-]
118802836: E3 SUMO-protein ligase CBX4-like [K11452; EC 2.3.2.-]
118807453: E3 SUMO-protein ligase CBX4-like [K11452; EC 2.3.2.-]
118808600: E3 SUMO-protein ligase CBX4-like [K11452; EC 2.3.2.-]
cbx4 (118821418): E3 SUMO-protein ligase CBX4 [K11452; EC 2.3.2.-]
cbx7a (118805383): chromobox homolog 7a isoform X1 [K11454]
cbx7b (118809496): chromobox protein homolog 7 isoform X1 [K11454]
cbx8b (118808601): chromobox protein homolog 8b [K11455]
cbx8a (118821420): chromobox protein homolog 8a [K11455]
phc1 (118820392): polyhomeotic-like protein 1 [K11456]
phc2b (118808433): polyhomeotic-like protein 2b isoform X1 [K11457]
phc3a (118825441): LOW QUALITY PROTEIN: polyhomeotic-like protein 3 [K11458]
bmi1b (118797360): polycomb complex protein BMI-1-B isoform X1 [K11459]
bmi1a (118798875): polycomb complex protein BMI-1-A [K11459]
118819199: polycomb protein SCMH1-like isoform X1 [K11461]
eed (118798171): polycomb protein eed [K11462]
suz12b (118808606): polycomb protein suz12-B [K11463]
suz12a (118821017): polycomb protein suz12-A [K11463]
scml2 (118800930): sex comb on midleg-like protein 2 [K11465]
118822029: LOW QUALITY PROTEIN: sex comb on midleg-like protein 2 [K11465]
phf1 (118799155): PHD finger protein 1 [K11467]
118811808: YY1-associated factor 2-like [K11468]
yaf2 (118812096): YY1-associated factor 2 [K11468]
rybpb (118808678): RING1 and YY1-binding protein B [K11469]
rybpa (118822850): RING1 and YY1-binding protein A [K11469]
asxl1 (118822021): putative Polycomb group protein ASXL1 isoform X1 [K11471]
asxl2 (118823161): putative Polycomb group protein ASXL2 isoform X1 [K11471]
jarid2b (118805283): protein Jumonji isoform X1 [K11478]
jarid2a (118823078): protein Jumonji isoform X1 [K11478]
aurkb (118821702): aurora kinase B isoform X1 [K11479; EC 2.7.11.1]
mtf2 (118797405): metal-response element-binding transcription factor 2 [K11485]
phf19 (118813829): PHD finger protein 19 isoform X1 [K11486]
pcgf1 (118806917): polycomb group RING finger protein 1 [K11487]
118811511: polycomb group RING finger protein 3 isoform X1 [K11488]
pcgf5b (118809561): polycomb group RING finger protein 5-B isoform X1 [K11489]
pcgf5a (118823909): polycomb group RING finger protein 5-A [K11489]
cbx3a (118805854): chromobox protein homolog 3a isoform X1 [K11586]
cbx3b (118816618): chromobox protein homolog 3b [K11586]
118809702: DDB1- and CUL4-associated factor 7-like [K11805]
dcaf7 (118820957): DDB1- and CUL4-associated factor 7 isoform X1 [K11805]
usp7 (118821065): ubiquitin carboxyl-terminal hydrolase 7 isoform X1 [K11838; EC 3.4.19.12]
usp16 (118798006): ubiquitin carboxyl-terminal hydrolase 16/45 [K11844; EC 3.4.19.12]
usp45 (118803919): ubiquitin carboxyl-terminal hydrolase 16/45 [K11844; EC 3.4.19.12]
tex10 (118798615): pre-rRNA-processing protein IPI1 [K14827]
wdr5 (118820358): WD repeat-containing protein 5 [K14963]
118826922: WD repeat-containing protein 5-like isoform X1 [K14963]
hcfc1a (118799274): host cell factor 1a [K14966]
hcfc1b (118813883): host cell factor 1b [K14966]
ezh1 (118820890): histone-lysine N-methyltransferase EZH1 isoform X1 [K17451; EC 2.1.1.356]
aebp2 (118812220): zinc finger protein AEBP2 [K17452]
auts2b (118800063): autism susceptibility gene 2 protein homolog isoform X1 [K23214]
auts2a (118800839): autism susceptibility gene 2 protein homolog isoform X1 [K23214]
bcor (118801510): BCL-6 corepressor isoform X1 [K23215]
118807863: methyl-CpG-binding domain protein 5-like isoform X1 [K23219]
mgaa (118823192): LOW QUALITY PROTEIN: MAX dimerization protein MGA a [K23399]
bcorl1 (118807114): BCL-6 corepressor-like protein 1 [K26199]
fbrs (118809475): autism susceptibility gene 2 protein isoform X1 [K26253]
fbrsl1 (118827766): autism susceptibility gene 2 protein isoform X1 [K26254]
lcor (118817345): ligand-dependent corepressor isoform X1 [K26260]
sfmbt1 (118799372): scm-like with four MBT domains protein 1 isoform X1 [K26269]
sfmbt2 (118812340): scm-like with four MBT domains protein 2 isoform X1 [K26269]
mbd6 (118808478): methyl-CpG-binding domain protein 5 [K26585]
